Pathway: Porphyrin metabolism - Xiphophorus couchianus (Monterrey platyfish)
KEGG pathway xco00860
Organism: Xiphophorus couchianus (Monterrey platyfish) (Eukaryotes > Animals > Fishes > other Teleostei)
Derived from the reference map by orthology, which does not show that the pathway is active here.
Class: Metabolism > Metabolism of cofactors and vitamins

Porphyrins are a group of chemical compounds with the backbone ring structure consisting of four linked pyrrole units. Metal complexes of porphyrins, as well as those of corrinoids with the one-carbon shorter ring structure, play important biological roles. They include iron-containing heme, magnesium-containing chlorophyll, nickel-containing coenzyme F430 and cobalt-containing cobamide (such as vitamin B12 coenzyme) as shown in this map.

Heme biosynthesis, animals and fungi, glycine => heme (module M00868, complete in this genome):
(1) Glycine => 5-Aminolevulinate. Succinyl-CoA + Glycine <=> 5-Aminolevulinate + CoA + CO2 (R00830, EC 2.3.1.37). Catalysed by 5-aminolevulinate synthase: alas1 (114135888), 114144814.
(2) 5-Aminolevulinate => Porphobilinogen. 2 5-Aminolevulinate <=> Porphobilinogen + 2 H2O (R00036, EC 4.2.1.24). Catalysed by porphobilinogen synthase: alad (114149799).
(3) Porphobilinogen => Hydroxymethylbilane. 4 Porphobilinogen + H2O <=> Hydroxymethylbilane + 4 Ammonia (R00084, EC 2.5.1.61). Catalysed by hydroxymethylbilane synthase: hmbs (114161359).
(4) Hydroxymethylbilane => Uroporphyrinogen III. Hydroxymethylbilane <=> Uroporphyrinogen III + H2O (R03165, EC 4.2.1.75). Catalysed by uroporphyrinogen-III synthase: uros (114151953).
(5) Uroporphyrinogen III => Coproporphyrinogen III. Uroporphyrinogen III <=> Coproporphyrinogen III + 4 CO2 (R03197, EC 4.1.1.37). Catalysed by uroporphyrinogen decarboxylase: urod (114145991).
(6) Coproporphyrinogen III => Protoporphyrinogen IX. Coproporphyrinogen III + Oxygen <=> Protoporphyrinogen IX + 2 CO2 + 2 H2O (R03220, EC 1.3.3.3). Catalysed by coproporphyrinogen III oxidase: 114150790, 114150791.
(7) Protoporphyrinogen IX => Protoporphyrin. Protoporphyrinogen IX + 3 Oxygen <=> Protoporphyrin + 3 Hydrogen peroxide (R03222, EC 1.3.3.4). Catalysed by protoporphyrinogen/coproporphyrinogen III oxidase: ppox (114152777).
(8) Protoporphyrin => Heme. Protoporphyrin + Fe2+ <=> Heme + 2 H+ (R00310, EC 4.98.1.1). Catalysed by protoporphyrin/coproporphyrin ferrochelatase: fech (114149652).

Heme biosynthesis, bacteria, glutamyl-tRNA => coproporphyrin III => heme (module M00926, partly present):
(1) L-Glutamyl-tRNA(Glu) => (S)-4-Amino-5-oxopentanoate. Reaction R04109. No gene is listed for this step.
(2) (S)-4-Amino-5-oxopentanoate => 5-Aminolevulinate. Reaction R02272. No gene is listed for this step.
(3) 5-Aminolevulinate => Porphobilinogen. Reaction R00036 (alad), as in step 2 of module M00868.
(4) Porphobilinogen => Hydroxymethylbilane. Reaction R00084 (hmbs), as in step 3 of module M00868.
(5) Hydroxymethylbilane => Uroporphyrinogen III. Reaction R03165 (uros), as in step 4 of module M00868.
(6) Uroporphyrinogen III => Coproporphyrinogen III. Reaction R03197 (urod), as in step 5 of module M00868.
(7) Coproporphyrinogen III => Coproporphyrin III. Coproporphyrinogen III + 3 Oxygen <=> Coproporphyrin III + 3 Hydrogen peroxide (R04178, EC 1.3.3.15). Catalysed by protoporphyrinogen/coproporphyrinogen III oxidase: ppox.
(8) Coproporphyrin III => Fe-coproporphyrin III. Fe-coproporphyrin III + 2 H+ <=> Coproporphyrin III + Fe2+ (R11329, EC 4.99.1.9). Catalysed by protoporphyrin/coproporphyrin ferrochelatase: fech.
(9) Fe-coproporphyrin III => Heme. Reaction R11522. No gene is listed for this step.

Further reactions:
  L-Glutamate => L-Glutamyl-tRNA(Glu). tRNA(Glu) + L-Glutamate + ATP <=> L-Glutamyl-tRNA(Glu) + Diphosphate + AMP (R05578, EC 6.1.1.17). Catalysed by glutamyl-tRNA synthetase: ears2 (114145191); bifunctional glutamyl/prolyl-tRNA synthetase: eprs1 (114142866).
  Cob(II)yrinate a,c diamide => Adenosyl cobyrinate a,c diamide. 2 ATP + 2 Cob(II)yrinate a,c diamide + [Reduced NADPH---hemoprotein reductase] <=> 2 Triphosphate + 2 Adenosyl cobyrinate a,c diamide + [Oxidized NADPH---hemoprotein reductase] (R12184, EC 2.5.1.17). Catalysed by cob(I)alamin adenosyltransferase: mmab (114153964).
  Cob(I)yrinate a,c diamide => Adenosyl cobyrinate a,c diamide. Cob(I)yrinate a,c diamide + ATP <=> Adenosyl cobyrinate a,c diamide + Triphosphate (R05220, EC 2.5.1.17). Catalysed by cob(I)alamin adenosyltransferase: mmab.
  Uroporphyrinogen I => Coproporphyrinogen I. Uroporphyrinogen I <=> Coproporphyrinogen I + 4 CO2 (R04972, EC 4.1.1.37). Catalysed by uroporphyrinogen decarboxylase: urod.
  Heme <=> Biliverdin + Fe2+. Heme + 3 [Reduced NADPH---hemoprotein reductase] + 3 Oxygen <=> Biliverdin + CO + Fe2+ + 3 [Oxidized NADPH---hemoprotein reductase] + 3 H2O (R00311, EC 1.14.14.18). Catalysed by heme oxygenase 1: hmox1b (114144255), hmox1a (114159707); heme oxygenase 2: hmox2a (114144847), hmox2b (114159454).
  Fe2+ => Fe3+. Oxygen + 4 Fe2+ + 4 H+ <=> 4 Fe3+ + 2 H2O (R00078, EC 1.16.3.1). Catalysed by ferritin heavy chain: 114133649, 114133673, 114142880, 114147950, 114147951, 114147952, 114147953, 114147954, 114148315, 114148316, fth1b (114151169); ceruloplasmin: cp (114151020); hephaestin: 114153556; frataxin: fxn (114154106).
  Biliverdin => Bilirubin. Bilirubin + NAD+ <=> Biliverdin + NADH + H+ (R02391, EC 1.3.1.24). Catalysed by biliverdin reductase: blvra (114147006); biliverdin reductase / flavin reductase: blvrb (114133538).
  Bilirubin => Bilirubin beta-diglucuronide. 2 UDP-glucuronate + Bilirubin <=> 2 UDP + Bilirubin beta-diglucuronide (R02389, EC 2.4.1.17). Catalysed by glucuronosyltransferase: 114146640, 114148868, 114148870, 114152543, 114152544, 114153996, 114153999, 114154000, 114154007, 114154049, 114154781, 114157591.
  Bilirubin beta-diglucuronide => D-Urobilinogen. Bilirubin beta-diglucuronide + 2 H2O + 3 Reduced acceptor <=> D-Urobilinogen + 2 D-Glucuronate + 3 Acceptor (R04979, EC 3.2.1.31). Catalysed by beta-glucuronidase: gusb (114152576).
  Biliverdin => Bilirubin. Bilirubin + NADP+ <=> Biliverdin + NADPH + H+ (R02393, EC 1.3.1.24). Catalysed by biliverdin reductase: blvra; biliverdin reductase / flavin reductase: blvrb.
  Heme => Cytochrome c. Cytochrome c <=> Apocytochrome c + Heme (R02480, EC 4.4.1.17). Catalysed by cytochrome c heme-lyase: hccsb (114149729).
  Heme => Heme O. Heme + H2O + trans,trans-Farnesyl diphosphate <=> Heme O + Diphosphate (R07411, EC 2.5.1.141). Catalysed by heme o synthase: cox10 (114152062).
  Heme O => Heme A. Heme O + H2O + 2 Acceptor <=> Heme A + 2 Reduced acceptor (R07412, EC 1.17.99.9). Catalysed by heme a synthase: cox15 (114137622).
  Cob(I)alamin => Cobamide coenzyme. ATP + Cob(I)alamin <=> Triphosphate + Cobamide coenzyme (R01492, EC 2.5.1.17). Catalysed by cob(I)alamin adenosyltransferase: mmab.
  Cobinamide => Adenosyl cobinamide. ATP + Cobinamide <=> Triphosphate + Adenosyl cobinamide (R07268, EC 2.5.1.17). Catalysed by cob(I)alamin adenosyltransferase: mmab.

Modules complete in this genome:
  Heme biosynthesis, animals and fungi, glycine => heme (M00868)
